Fructose and mannose metabolism in Eremothecium sinecaudum
Subsystem of ecModel (Yeast-Species-GEMs, ec_Eremothecium_sinecaudum_GEM), a genome-scale metabolic model of Eremothecium sinecaudum. It holds 24 reactions and 15 genes.

1. D-sorbitol dehydrogenase (D-fructose producing) (r_0323), EC 1.1.1.14
   D-glucitol + NAD => D-fructose + H+ + NADH  (cytoplasm)
   Genes: SOR2 [YDL246C] or SOR1 [A0A0X8HRM5_9SACH]

2. hexokinase (D-fructose:ATP) (No1) (r_0533No1)
   ATP + D-fructose + 4.9781e-06 prot_A0A0X8HVU3 => ADP + D-fructose 6-phosphate + H+  (cytoplasm)
   Genes: HXK2 [A0A0X8HVU3_9SACH]

3. 6-phosphofructo-2-kinase (r_0090), EC 2.7.1.105
   ATP + D-fructose 6-phosphate => ADP + beta-D-fructose 2,6-bisphosphate + H+  (cytoplasm)
   Genes: PFK26 [A0A0X8HU69_9SACH] or PFK27 [A0A109UWG2_9SACH]

4. fructose-2,6-bisphosphate 2-phosphatase (r_0448), EC 3.1.3.46
   beta-D-fructose 2,6-bisphosphate + H2O => D-fructose 6-phosphate + phosphate  (cytoplasm)
   Genes: AW171_hschr63812 [A0A0X8HUQ6_9SACH] or FBP26 [A0A0X8HW20_9SACH]

5. mannose-6-phosphate isomerase (reversible) (r_0723_REV), EC 5.3.1.8
   D-fructose 6-phosphate => D-mannose 6-phosphate  (cytoplasm)
   Genes: PMI40 [A0A120K283_9SACH]

6. mannose-6-phosphate isomerase (r_0723), EC 5.3.1.8
   D-mannose 6-phosphate => D-fructose 6-phosphate  (cytoplasm)
   Genes: PMI40 [A0A120K283_9SACH]

7. phosphofructokinase (No1) (r_0886No1)
   ATP + D-fructose 6-phosphate + 7.7809e-07 prot_A0A0X8HTZ2 => ADP + D-fructose 1,6-bisphosphate + H+  (cytoplasm)
   Genes: PFK1 [A0A0X8HTZ2_9SACH]

8. fructose-bisphosphatase (r_0449), EC 3.1.3.11
   D-fructose 1,6-bisphosphate + H2O => D-fructose 6-phosphate + phosphate  (cytoplasm)
   Genes: FBP1 [A0A109UWM0_9SACH]

9. fructose-bisphosphate aldolase (No1) (r_0450No1)
   D-fructose 1,6-bisphosphate + 6.0386e-06 prot_A0A0X8HSX2 => dihydroxyacetone phosphate + glyceraldehyde 3-phosphate  (cytoplasm)
   Genes: FBA1 [A0A0X8HSX2_9SACH]

10. triose-phosphate isomerase (No1) (r_1054No1)
   dihydroxyacetone phosphate + 5.5556e-07 prot_A0A109V039 => glyceraldehyde 3-phosphate  (cytoplasm)
   Genes: TPI1 [A0A109V039_9SACH]

11. fructose-bisphosphate aldolase (reversible) (No1) (r_0450_REVNo1)
   dihydroxyacetone phosphate + glyceraldehyde 3-phosphate + 0.13889 prot_A0A0X8HSX2 => D-fructose 1,6-bisphosphate  (cytoplasm)
   Genes: FBA1 [A0A0X8HSX2_9SACH]

12. triose-phosphate isomerase (reversible) (No1) (r_1054_REVNo1)
   glyceraldehyde 3-phosphate + 1.6633e-08 prot_A0A109V039 => dihydroxyacetone phosphate  (cytoplasm)
   Genes: TPI1 [A0A109V039_9SACH]

13. D-fructose 1-phosphate D-glyceraldehyde-3-phosphate-lyase (reversible) (No1) (r_0322_REVNo1)
   D-glyceraldehyde + dihydroxyacetone phosphate + 0.13889 prot_A0A0X8HSX2 => D-fructose 1-phosphate  (cytoplasm)
   Genes: FBA1 [A0A0X8HSX2_9SACH]

14. D-fructose 1-phosphate D-glyceraldehyde-3-phosphate-lyase (No1) (r_0322No1)
   D-fructose 1-phosphate + 4.5687e-05 prot_A0A0X8HSX2 => D-glyceraldehyde + dihydroxyacetone phosphate  (cytoplasm)
   Genes: FBA1 [A0A0X8HSX2_9SACH]

15. sedoheptulose 1,7-bisphosphate D-glyceraldehyde-3-phosphate-lyase (reversible) (No1) (r_0990_REVNo1)
   D-erythrose 4-phosphate + dihydroxyacetone phosphate + 0.13889 prot_A0A0X8HSX2 => sedoheptulose 1,7-bisphosphate  (cytoplasm)
   Genes: FBA1 [A0A0X8HSX2_9SACH]

16. sedoheptulose 1,7-bisphosphate D-glyceraldehyde-3-phosphate-lyase (No1) (r_0990No1)
   sedoheptulose 1,7-bisphosphate + 0.092593 prot_A0A0X8HSX2 => D-erythrose 4-phosphate + dihydroxyacetone phosphate  (cytoplasm)
   Genes: FBA1 [A0A0X8HSX2_9SACH]

17. phosphomannomutase (reversible) (No1) (r_0902_REVNo1)
   D-mannose 6-phosphate + 2.775e-05 prot_A0A109UYP8 => D-mannose 1-phosphate  (cytoplasm)
   Genes: SEC53 [A0A109UYP8_9SACH]

18. mannose-1-phosphate guanylyltransferase (r_0722), EC 2.7.7.13
   D-mannose 1-phosphate + GTP + H+ => diphosphate + GDP-alpha-D-mannose  (cytoplasm)
   Genes: PSA1 [A0A109UWA1_9SACH]

19. phosphomannomutase (No1) (r_0902No1)
   D-mannose 1-phosphate + 6.3131e-05 prot_A0A109UYP8 => D-mannose 6-phosphate  (cytoplasm)
   Genes: SEC53 [A0A109UYP8_9SACH]

20. dihydroxyacetone kinase (r_0354), EC 2.7.1.28, 2.7.1.29
   ATP + glycerone => ADP + dihydroxyacetone phosphate + H+  (cytoplasm)
   Genes: DAK2 [YFL053W]

21. L-sorbitol dehydrogenase (L-sorbose-producing) (r_0691), EC 1.1.1.14
   L-glucitol + NAD => H+ + L-sorbose + NADH  (cytoplasm)
   Genes: SOR1 [A0A0X8HRM5_9SACH]

22. hexokinase (D-glucose:ATP) (No1) (r_0534No1)
   ATP + D-glucose + 4.9781e-06 prot_A0A0X8HVU3 => ADP + D-glucose 6-phosphate + H+  (cytoplasm)

23. hexokinase (D-mannose:ATP) (No1) (r_0535No1)
   ATP + D-mannose + 4.9781e-06 prot_A0A0X8HVU3 => ADP + D-mannose 6-phosphate + H+  (cytoplasm)
   Genes: HXK2 [A0A0X8HVU3_9SACH]

24. phosphofructokinase (s7p) (No1) (r_0887No1)
   ATP + sedoheptulose 7-phosphate + 7.7809e-07 prot_A0A0X8HTZ2 => ADP + H+ + sedoheptulose 1,7-bisphosphate  (cytoplasm)
   Genes: PFK1 [A0A0X8HTZ2_9SACH]